Organism: Oryza barthii
Source: ObarthiiCyc enzyme list, placed on PMN pathways by enzyme name (computationally predicted pathway/genome database)

Reactions in order:
1. a plant soluble heteroglycan + maltose <=> a plant soluble heteroglycan + D-glucopyranose (EC 2.4.1.25)
   no enzyme is linked to this step in the database
2. D-glucopyranose + ATP => D-glucopyranose 6-phosphate + ADP + H+ (EC 2.7.1.1, 2.7.1.2)
   enzyme: hexokinase, encoded by OBART08G08180, OBART05G05740, OBART07G06370, OBART01G05780, OBART07G12790, OBART05G14310, OBART01G29300, OBART01G30420, OBART01G43480, OBART05G23200, OBART05G23750
3. D-glucopyranose 6-phosphate <=> α-D-glucopyranose 1-phosphate (EC 5.4.2.2)
   enzyme: phosphoglucomutase, encoded by OBART03G31750, OBART06G14990, OBART07G12850, OBART10G04600
4. a plant soluble heteroglycan + phosphate => a plant soluble heteroglycan + α-D-glucopyranose 1-phosphate (EC 2.4.1.1)
   no enzyme is linked to this step in the database
   follows step 1
5. α-D-glucopyranose 1-phosphate + UTP + H+ <=> UDP-α-D-glucose + diphosphate (EC 2.7.7.64, 2.7.7.9)
   no enzyme is linked to this step in the database
   follows step 3
6. α-D-glucose 6-phosphate <=> β-D-fructofuranose 6-phosphate (EC 5.3.1.9)
   enzyme: glucose-6-phosphate isomerase, encoded by OBART08G18170, OBART03G35980, OBART06G09780, OBART09G13270
   follows step 2
7. UDP-α-D-glucose + β-D-fructofuranose 6-phosphate => sucrose 6F-phosphate + UDP + H+ (EC 2.4.1.14)
   enzyme: sucrose phosphate synthase, encoded by OBART06G22560, OBART08G09860, OBART01G41950, OBART02G06370, OBART11G07700
   follows step 5
8. sucrose 6F-phosphate + H2O => sucrose + phosphate (EC 3.1.3.24)
   enzyme: sucrose phosphate phosphatase, encoded by OBART05G03040, OBART05G03490, OBART01G15940, OBART02G03480

Genes (28): OBART08G08180, OBART05G05740, OBART07G06370, OBART01G05780, OBART07G12790, OBART05G14310, OBART01G29300, OBART01G30420, OBART01G43480, OBART05G23200, OBART05G23750, OBART03G31750, OBART06G14990, OBART07G12850, OBART10G04600, OBART08G18170, OBART03G35980, OBART06G09780, OBART09G13270, OBART06G22560, OBART08G09860, OBART01G41950, OBART02G06370, OBART11G07700, OBART05G03040, OBART05G03490, OBART01G15940, OBART02G03480

The pathway described above is: sucrose biosynthesis II

Identifier: PWY-7238
Synonyms: sucrose biosynthesis II (from starch degradation intermediates); sucrose biosynthesis II (plant cytosol)
Pathway class: Sucrose Biosynthesis
Linked pathways: maltose -> TRANS-RXN-239 -> starch degradation II; D-glucopyranose -> starch degradation II -> glucose [in] => glucose [out]
Expected taxonomic range: Viridiplantae
Evidence in the reference record: experimental
References: PMID 16661543, 17080591, 20696445, 14996213, 23393426, 16640603, 16980562

Summary (from the reference record of this pathway):
General Background Sucrose is an important disaccharide in plants and plays a major role in moving carbon through the plant via the phloem from "source" tissues such as photosynthesizing leaves to "sink" tissues such as roots [PMID 23393426]. In the light, triose phosphate, the product of photosynthetic carbon fixation, is transported from the chloroplast into the cytoplasm where it is transformed to hexose phosphate by enzymes of the gluconeogenesis pathway. These hexoses are then used in sucrose biosynthesis. However, as shown in this pathway, sucrose is also produced from the degradation of starch reserves using maltose and β-D-glucopyranose exported from the chloroplast [PMID 23393426]. About This Pathway During starch breakdown in the chloroplast, maltose and β-D-glucopyranose are liberated through a cascade of different enzymatic reactions. maltose can then be transported to the cytosol via MEX1 while β-D-glucopyranose can be transported by pGlcT. In the cytosol, the maltose is used by DPE2 to attach glucosyl units to the poorly defined class of compounds referred to as Soluble HeteroGlycans (SHG). This liberates one glucose directly, but PHS2 can also liberate the deposited glucose from SHG in the form of α-D-glucopyranose 1-phosphate [PMID 16980562, 23393426, 16640603]. This can then be used in a series of reactions shared with the other sucrose biosynthesis pathway. Namely, α-D-glucopyranose 1-phosphate can be converted to UDP-α-D-glucose and then sucrose via a sucrose 6F-phosphate intermediate. Meanwhile, the β-D-glucopyranose derived from starch degradation can be converted to β-D-glucose 6-phosphate vias the activity of cytosolic hexokinase. This product can also then be funneled toward the production of α-D-glucopyranose 1-phosphate via the activity of a phosphoglucomutase. There is another enzyme that can form sucrose - EC 2.4.1.13, sucrose synthase. However, the name of this latter enzyme is misleading, since it has been shown that under most physiological conditions it catalyzes a sucrose cleavage reaction, and is thus involved in sucrose degradation (see sucrose degradation II (sucrose synthase)).
